Alpha-ribazole biosynthesis in Nocardia otitidiscaviarum

Class: Nucleoside biosynthesis. Proteins placed by automatic annotation (unreviewed entries).

Sub-pathway: alpha-ribazole from 5,6-dimethylbenzimidazole
Step 1 of 2: nicotinate-nucleotide--dimethylbenzimidazole phosphoribosyltransferase (EC 2.4.2.21). Genes: cobT (NCTC1934_05258, A0A379JIX4)
  5,6-dimethylbenzimidazole + nicotinate beta-D-ribonucleotide = alpha-ribazole 5'-phosphate + nicotinate + H(+) [RHEA:11196]
